Pathway: beta-Alanine metabolism - Rhododendron vialii
KEGG pathway rvl00410
Organism: Rhododendron vialii (Eukaryotes > Plants > Eudicots > Heath family)
Derived from the reference map by orthology, which does not show that the pathway is active here.
Class: Metabolism > Metabolism of other amino acids

[Pyrimidine degradation, uracil => beta-alanine, thymine => 3-aminoisobutanoate (module M00046, complete in this genome)]
(1) Uracil <=> 5,6-Dihydrouracil. 5,6-Dihydrouracil + NADP+ <=> Uracil + NADPH + H+ (R00978, EC 1.3.1.2). Catalysed by dihydropyrimidine dehydrogenase (NADP+): 131335991.
(2) 5,6-Dihydrouracil <=> 3-Ureidopropionate. 5,6-Dihydrouracil + H2O <=> 3-Ureidopropionate (R02269, EC 3.5.2.2). Catalysed by dihydropyrimidinase: 131312549.
(3) 3-Ureidopropionate <=> beta-Alanine. 3-Ureidopropionate + H2O <=> beta-Alanine + CO2 + Ammonia (R00905, EC 3.5.1.6). Catalysed by beta-ureidopropionase: 131308569.
(4) New starting compound: Thymine => (R)-5,6-Dihydrothymine. (R)-5,6-Dihydrothymine + NADP+ <=> Thymine + NADPH + H+ (R01415, EC 1.3.1.2). Catalysed by dihydropyrimidine dehydrogenase (NADP+): 131335991.
(5) (R)-5,6-Dihydrothymine => (R)-3-Ureidoisobutyrate. (R)-5,6-Dihydrothymine + H2O <=> (R)-3-Ureidoisobutyrate (R03055, EC 3.5.2.2). Catalysed by dihydropyrimidinase: 131312549.
(6) (R)-3-Ureidoisobutyrate => (R)-3-Amino-2-methylpropanoate. (R)-3-Ureidoisobutyrate + H2O <=> (R)-3-Amino-2-methylpropanoate + CO2 + Ammonia (R04666, EC 3.5.1.6). Catalysed by beta-ureidopropionase: 131308569.

[Malonate semialdehyde pathway, propanoyl-CoA => acetyl-CoA (module M00013, partly present)]
(1) Propanoyl-CoA <=> Propenoyl-CoA. Propanoyl-CoA + Oxygen <=> Propenoyl-CoA + Hydrogen peroxide (R12356, EC 1.3.3.6). Catalysed by acyl-CoA oxidase: 131302446, 131308156, 131312337, 131322132, 131329392.
(2) Propenoyl-CoA <=> 3-Hydroxypropionyl-CoA. 3-Hydroxypropionyl-CoA <=> Propenoyl-CoA + H2O (R03045, EC 4.2.1.17). Catalysed by enoyl-CoA hydratase: 131322558.
(3) 3-Hydroxypropionyl-CoA <=> 3-Hydroxypropanoate. 3-Hydroxypropanoate + CoA <=> 3-Hydroxypropionyl-CoA + H2O (R03158, EC 3.1.2.4). Catalysed by 3-hydroxyisobutyryl-CoA hydrolase: 131317817, 131320190, 131321787, 131332521, 131334174, 131334818.
(4) 3-Hydroxypropanoate <=> 3-Oxopropanoate. 3-Hydroxypropanoate + NAD+ <=> 3-Oxopropanoate + NADH + H+ (R01608, EC 1.1.1.59). Catalysed by 3-hydroxyisobutyrate/3-hydroxypropionate dehydrogenase: 131312948.
(5) 3-Oxopropanoate => Acetyl-CoA. 3-Oxopropanoate + CoA + NAD+ <=> Acetyl-CoA + CO2 + NADH + H+ (R00705, EC 1.2.1.18, 1.2.1.27). Catalysed by malonate-semialdehyde dehydrogenase (acetylating) / methylmalonate-semialdehyde dehydrogenase: 131304749, 131307771, 131308067, 131325657. Alternatively: 3-Oxopropanoate + CoA + NADP+ <=> Acetyl-CoA + CO2 + NADPH + H+ (R00706, EC 1.2.1.18). Catalysed by malonate-semialdehyde dehydrogenase (acetylating) / methylmalonate-semialdehyde dehydrogenase: 131304749, 131307771, 131308067, 131325657.

[Further reactions]
beta-Alanine => Pantothenate. ATP + (R)-Pantoate + beta-Alanine <=> AMP + Diphosphate + Pantothenate (R02473, EC 6.3.2.1). Catalysed by pantoate--beta-alanine ligase: 131313197.
L-Aspartate => beta-Alanine. L-Aspartate <=> beta-Alanine + CO2 (R00489, EC 4.1.1.15). Catalysed by glutamate decarboxylase: 131301354, 131302688.
Malonyl-CoA => Acetyl-CoA. Malonyl-CoA <=> Acetyl-CoA + CO2 (R00233, EC 4.1.1.9). Catalysed by malonyl-CoA decarboxylase: 131310666.
Spermine => Spermidine + 3-Aminopropanal. Spermine + Oxygen + H2O <=> Spermidine + 3-Aminopropanal + Hydrogen peroxide (R09076, EC 1.5.3.16, 1.5.3.17). Catalysed by spermine oxidase: 131320071; polyamine oxidase: 131334356; polyamine oxidase: 131302706, 131329066.
3-Aminopropanal => beta-Alanine. 3-Aminopropanal + NAD+ + H2O <=> beta-Alanine + NADH + H+ (R00904, EC 1.2.1.3). Catalysed by aldehyde dehydrogenase (NAD+): 131298120, 131298406, 131303574, 131307290, 131310286, 131314598, 131324628; aldehyde dehydrogenase family 7 member A1: 131311412.
Spermidine => 1,3-Diaminopropane + 4-Aminobutyraldehyde. Spermidine + Oxygen + H2O <=> 1,3-Diaminopropane + 4-Aminobutyraldehyde + Hydrogen peroxide (R01914, EC 1.5.3.14). Catalysed by polyamine oxidase: 131334356.
4-Aminobutyraldehyde => 4-Aminobutanoate. 4-Aminobutyraldehyde + NAD+ + H2O <=> 4-Aminobutanoate + NADH + H+ (R02549, EC 1.2.1.3). Catalysed by aldehyde dehydrogenase (NAD+): 131298120, 131298406, 131303574, 131307290, 131310286, 131314598, 131324628; aldehyde dehydrogenase family 7 member A1: 131311412.
1,3-Diaminopropane => 3-Aminopropanal. 1,3-Diaminopropane + Oxygen + H2O <=> 3-Aminopropanal + Ammonia + Hydrogen peroxide (R03139, EC 1.4.3.21). Catalysed by primary-amine oxidase: 131309915, 131310184, 131310867, 131324202, 131324396, 131324397, 131330153.
Spermidine => 3-Aminopropanal. Spermidine + Oxygen + H2O <=> Putrescine + 3-Aminopropanal + Hydrogen peroxide (R09077, EC 1.5.3.17). Catalysed by polyamine oxidase: 131302706, 131329066.

[Modules complete in this genome]
Pyrimidine degradation, uracil => beta-alanine, thymine => 3-aminoisobutanoate (M00046)
